Organism: Hymenobacter luteus. Proteins placed by automatic annotation (unreviewed entries).

Sub-pathway: acetoacetate and fumarate from L-phenylalanine
Step 1 of 6: phenylalanine 4-monooxygenase (EC 1.14.16.1). Genes: HNQ93_001357 (A0A7W9SZB1)
  (6R)-L-erythro-5,6,7,8-tetrahydrobiopterin + L-phenylalanine + O2 = (4aS,6R)-4a-hydroxy-L-erythro-5,6,7,8-tetrahydrobiopterin + L-tyrosine [RHEA:20273]

Not placed at a step:
Other members. Genes: HNQ93_002261 (A0A7W9T0M7)

Pathway: L-phenylalanine degradation (amino-acid degradation) in Hymenobacter luteus.
